tRNA modification in Catalinimonas niigatensis NBRC 109829

Genome GCF_030506285.1 (Bacteroidota); 32 of 67 orthologous groups present.

- DusA, tRNA-dihydrouridine synthase (COG0042; EC 1.3.1.91): PZB72_RS17690 (WP_302249446.1, 335 aa)
  (1) 5,6-dihydrouridine(20) in tRNA + NADP(+) = uridine(20) in tRNA + NADPH + H(+). (2) 5,6-dihydrouridine(20) in tRNA + NAD(+) = uridine(20) in tRNA + NADH + H(+)
- MiaA, tRNA A37 N6-isopentenylltransferase MiaA (COG0324; EC 2.5.1.75): PZB72_RS24705 (WP_302251620.1, 314 aa)
  adenosine(37) in tRNA + dimethylallyl diphosphate = N(6)-dimethylallyladenosine(37) in tRNA + diphosphate
- MiaB, tRNA A37 methylthiotransferase MiaB (COG0621; EC 2.8.4.3): PZB72_RS00565 (WP_302253405.1, 445 aa), PZB72_RS01830 (WP_302253647.1, 490 aa), PZB72_RS14805 (WP_302248793.1, 438 aa)
  N(6)-dimethylallyladenosine(37) in tRNA + (sulfur carrier)-SH + AH2 + 2 S-adenosyl-L-methionine = 2-methylsulfanyl-N(6)-dimethylallyladenosine(37) in tRNA + (sulfur carrier)-H + 5'-deoxyadenosine + L-methionine + A + S-adenosyl-L-homocysteine + 2 H(+)
- MiaE, tRNA isopentenyl-2-thiomethyl-A37 hydroxylase MiaE (COG4445): PZB72_RS11995 (WP_302256334.1, 201 aa), PZB72_RS12740 (WP_302256473.1, 195 aa)
- TsaB, tRNA A37 threonylcarbamoyladenosine modification protein TsaB (COG1214): PZB72_RS07340 (WP_302255051.1, 228 aa)
- TsaC, tRNA A37 threonylcarbamoyladenosine synthetase subunit TsaC/SUA5/YrdC (COG0009; EC 2.7.7.87): PZB72_RS11800 (WP_302256297.1, 324 aa), PZB72_RS18640 (WP_302249657.1, 210 aa)
  L-threonine + hydrogencarbonate + ATP = L-threonylcarbamoyladenylate + diphosphate + H2O
- TsaD, tRNA A37 threonylcarbamoyltransferase TsaD (COG0533; EC 2.3.1.234): PZB72_RS26555 (WP_302252272.1, 348 aa)
  L-threonylcarbamoyladenylate + adenosine(37) in tRNA = N(6)-L-threonylcarbamoyladenosine(37) in tRNA + AMP + H(+)
- TsaE, tRNA A37 threonylcarbamoyladenosine biosynthesis protein TsaE (COG0802): PZB72_RS17730 (WP_302249455.1, 145 aa)
- TrmB, tRNA G46 N7-methylase TrmB (COG0220; EC 2.1.1.33): PZB72_RS24465 (WP_302257068.1, 219 aa)
  guanosine(46) in tRNA + S-adenosyl-L-methionine = N(7)-methylguanosine(46) in tRNA + S-adenosyl-L-homocysteine
- TrmD, tRNA G37 N-methylase TrmD (COG0336; EC 2.1.1.228): PZB72_RS15530 (WP_302248993.1, 225 aa)
  guanosine(37) in tRNA + S-adenosyl-L-methionine = N(1)-methylguanosine(37) in tRNA + S-adenosyl-L-homocysteine + H(+)
- MnmA, tRNA U34 2-thiouridine synthase MnmA/TrmU, contains the PP-loop ATPase domain (COG0482; EC 2.8.1.13): PZB72_RS10130 (WP_302255885.1, 399 aa)
  S-sulfanyl-L-cysteinyl-[protein] + uridine(34) in tRNA + AH2 + ATP = 2-thiouridine(34) in tRNA + L-cysteinyl-[protein] + A + AMP + diphosphate + H(+)
- MnmC, tRNA U34 5-methylaminomethyl-2-thiouridine-forming methyltransferase MnmC (COG4121; EC 2.1.1.61): PZB72_RS01385 (WP_302253560.1, 226 aa)
  5-aminomethyl-2-thiouridine(34) in tRNA + S-adenosyl-L-methionine = 5-methylaminomethyl-2-thiouridine(34) in tRNA + S-adenosyl-L-homocysteine + H(+)
- MnmE, tRNA U34 5-carboxymethylaminomethyl modifying GTPase MnmE/TrmE (COG0486): PZB72_RS25450 (WP_302251866.1, 457 aa)
- MnmG, tRNA U34 5-carboxymethylaminomethyl modifying enzyme MnmG/GidA (COG0445): PZB72_RS15730 (WP_302249032.1, 620 aa)
- PcnB, tRNA nucleotidyltransferase/poly(A) polymerase (COG0617; EC 2.7.7.72): PZB72_RS03875 (WP_302257126.1, 478 aa)
  a tRNA precursor + 2 CTP + ATP = a tRNA with a 3' CCA end + 3 diphosphate
- QueA, S-adenosylmethionine:tRNA-ribosyltransferase-isomerase (queuine synthetase) (COG0809; EC 2.4.99.17): PZB72_RS08235 (WP_302256955.1, 409 aa), PZB72_RS09275 (WP_302255610.1, 348 aa)
  7-aminomethyl-7-carbaguanosine(34) in tRNA + S-adenosyl-L-methionine = epoxyqueuosine(34) in tRNA + adenine + L-methionine + 2 H(+)
- QueD, 6-pyruvoyl-tetrahydropterin synthase (COG0720; EC 4.1.2.50): PZB72_RS04495 (WP_302254239.1, 126 aa), PZB72_RS28830 (WP_302253040.1, 135 aa)
  7,8-dihydroneopterin 3'-triphosphate + H2O = 6-carboxy-5,6,7,8-tetrahydropterin + triphosphate + acetaldehyde + 2 H(+)
- QueE, 7-carboxy-7-deazaguanine synthase NrdG/QueE (COG0602; EC:4.3.99.3): PZB72_RS07735 (WP_302255176.1, 214 aa)
  6-carboxy-5,6,7,8-tetrahydropterin + H(+) = 7-carboxy-7-carbaguanine + NH4(+)
- QueG, Epoxyqueuosine reductase QueG (queuosine biosynthesis) (COG1600; EC 1.17.99.6): PZB72_RS16975 (WP_302249296.1, 321 aa)
  epoxyqueuosine(34) in tRNA + AH2 = queuosine(34) in tRNA + A + H2O
- SelU, tRNA 2-selenouridine synthase SelU, contains rhodanese domain (COG2603; EC 2.5.1.-): PZB72_RS12930 (WP_302256511.1, 347 aa)
- SpoU, tRNA G18 (ribose-2'-O)-methylase SpoU (COG0566; EC 2.1.1.34): PZB72_RS01200 (WP_302253526.1, 248 aa), PZB72_RS11875 (WP_302256311.1, 262 aa), PZB72_RS14675 (WP_302256893.1, 176 aa)
  guanosine(18) in tRNA + S-adenosyl-L-methionine = 2'-O-methylguanosine(18) in tRNA + S-adenosyl-L-homocysteine + H(+)
- TadA, tRNA(Arg) A34 adenosine deaminase TadA (COG0590; EC 3.5.4.33): PZB72_RS17610 (WP_302249430.1, 150 aa), PZB72_RS25440 (WP_302251863.1, 143 aa)
  adenosine(34) in tRNA + H2O + H(+) = inosine(34) in tRNA + NH4(+)
- RluF, tRNA(Tyr)-35 pseudouridylate synthase RluF (COG1187): PZB72_RS10410 (WP_302255981.1, 195 aa), PZB72_RS13400 (WP_302256604.1, 261 aa), PZB72_RS17420 (WP_302249392.1, 194 aa)
- Tgt, Queuine/archaeosine tRNA-ribosyltransferase (COG0343; EC 2.4.2.29): PZB72_RS26610 (WP_302252292.1, 376 aa)
  7-aminomethyl-7-carbaguanine + guanosine(34) in tRNA = 7-aminomethyl-7-carbaguanosine(34) in tRNA + guanine
- TilS, tRNA(Ile)-lysidine synthase TilS/MesJ or tRNA-C32 2-thiocytidine synthase TtcA (COG0037; EC 6.3.4.19;EC 2.8.1.-): PZB72_RS08760 (WP_302255472.1, 450 aa)
  cytidine(34) in tRNA(Ile2) + L-lysine + ATP = lysidine(34) in tRNA(Ile2) + AMP + diphosphate + H(+)
- TrmA, tRNA/tmRNA/rRNA uracil-C5-methylase, TrmA/RlmC/RlmD family (COG2265; EC 2.1.1.35;EC 2.1.1.189;EC 2.1.1.190): PZB72_RS07300 (WP_302256952.1, 473 aa)
  uridine(54) in tRNA + S-adenosyl-L-methionine = 5-methyluridine(54) in tRNA + S-adenosyl-L-homocysteine + H(+); uridine(747) in 23S rRNA + S-adenosyl-L-methionine = 5-methyluridine(747) in 23S rRNA + S-adenosyl-L-homocysteine + H(+); uridine(1939) in 23S rRNA + S-adenosyl-L-methionine = 5-methyluridine(1939) in 23S rRNA + S-adenosyl-L-homocysteine + H(+)
- CmoM, tRNA-U34 5-carboxymethoxyuridine methylase CmoM (COG2227; EC:2.1.1.-): PZB72_RS09145 (WP_302255570.1, 241 aa), PZB72_RS10325 (WP_302255951.1, 217 aa), PZB72_RS10605 (WP_302256045.1, 296 aa), PZB72_RS15640 (WP_302249014.1, 347 aa), PZB72_RS20160 (WP_302250095.1, 335 aa), PZB72_RS22135 (WP_302250778.1, 220 aa), PZB72_RS23125 (WP_302251142.1, 351 aa), PZB72_RS23815 (WP_302251328.1, 200 aa), PZB72_RS28740 (WP_302253008.1, 236 aa)
- TapT, tRNA-U47 aminocarboxypropyltransferase TapT (COG1187; EC:2.5.1.25): PZB72_RS10410 (WP_302255981.1, 195 aa), PZB72_RS13400 (WP_302256604.1, 261 aa), PZB72_RS17420 (WP_302249392.1, 194 aa)
  a uridine in tRNA + S-adenosyl-L-methionine = a 3-[(3S)-3-amino-3-carboxypropyl]uridine in tRNA + S-methyl-5'-thioadenosine + H(+)
- TrmR, tRNA 5-hydroxyU34 O-methylase TrmR/YrrM (COG4122; EC 2.1.1.-): PZB72_RS01785 (WP_302253638.1, 194 aa), PZB72_RS16775 (WP_302249255.1, 212 aa), PZB72_RS26665 (WP_302252310.1, 261 aa)
- Trm14, tRNA-G6 N2-methylase Trm14 (COG0116; EC 2.1.1.256): PZB72_RS25020 (WP_302251717.1, 392 aa)
  guanosine(6) in tRNA + S-adenosyl-L-methionine = N(2)-methylguanosine(6) in tRNA + S-adenosyl-L-homocysteine + H(+)
- TruA, tRNA-U38,U39,U40 pseudouridine synthase TruA (COG0101; EC 5.4.99.12): PZB72_RS22390 (WP_302250873.1, 250 aa)
  uridine(38/39/40) in tRNA = pseudouridine(38/39/40) in tRNA
- TruB, tRNA-U55 pseudouridine synthase TruB (COG0130; EC 5.4.99.25): PZB72_RS26070 (WP_302252096.1, 235 aa)
  uridine(55) in tRNA = pseudouridine(55) in tRNA
Not found in this genome: TcdA (COG1179), Bud32 (COG3642), Pcc1 (COG2892), Trm11 (COG1041), QueC (COG0603), QueFC (COG0780), CCA1 (COG1746), Cgi121 (COG1617), Gcd14 (COG2519), Pus10 (COG1258), SEN2 (COG1676), Tan1 (COG1818), Thg1 (COG4021), TiaS (COG1571), TmcA (COG1444), TmcAL (COG1323), Trl1 (COG5324), Trm4 (COG0144), Trm5 (COG2520), Trm7 (COG0293), TrmFO (COG1206), TrmJ (COG0565), Dcm (COG0270), CmoB (COG0500), TrmK (COG2384), TrmL (COG0219), TrmN6 (COG4123), TrmO (COG1720), TrmY (COG1901), Trm1 (COG1867), Trm10 (COG2419), TruD (COG0585), Tyw1 (COG0731), Tyw3 (COG1590),  (COG2117)
